Organism: Chlamydomonas reinhardtii
Source: MapMan bin assignment (PLAZA 5.0)

Genes assigned to this bin (1):
- CHLRE_06g306850v5 (uncharacterized protein)

MapMan bin: RNA processing > messenger ribonucleoparticle (mRNP) export > mRNP remodeling > ATP-dependent helicase (DBP5/LOS4)
Identifier: 16.10.3.1
Parent bin: RNA processing > messenger ribonucleoparticle (mRNP) export > mRNP remodeling
